CDP-diacylglycerol biosynthesis in Tropheryma whipplei str. Twist

Class: Phospholipid metabolism. Proteins placed by automatic annotation (unreviewed entries).

Sub-pathway: CDP-diacylglycerol from sn-glycerol 3-phosphate
Step 3 of 3: phosphatidate cytidylyltransferase (EC 2.7.7.41). Genes: cdsA (TWT_445, Q83G74)
  a 1,2-diacyl-sn-glycero-3-phosphate + CTP + H(+) = a CDP-1,2-diacyl-sn-glycerol + diphosphate [RHEA:16229]
